A KEGG organism pathway
Organism: Humulus lupulus (common hop) (Eukaryotes > Plants > Eudicots > Hemp family)
Genes are placed on KEGG's reference pathway by orthology. The organism may not use every step.
Only part of this genome's gene assignments is listed here.

Genes
- 133777541: dynamin 1/3 [K01528; EC 3.6.5.5]
- 133777570: actin related protein 2/3 complex, subunit 5 [K05754]
- 133782804: actin related protein 2/3 complex, subunit 3 [K05756]
- 133782679: actin related protein 2/3 complex, subunit 1A/1B [K05757]
- 133795927: ras-related protein RHN1-like isoform X1 [K07887]
- 133797024: ras-related protein RHN1-like [K07887]
- 133797924: ras-related protein RABF1 [K07887]
- 133803646: ras-related protein Rab7 [K07897; EC 3.6.5.2]
- 133791025: ras-related protein RABE1c-like [K07901]
- 133788345: ADP-ribosylation factor 1 [K07937]
- 133790979: F-actin-capping protein subunit alpha [K10364]
- 133804112: F-actin-capping protein subunit beta [K10365]
- 133796861: kinesin family member 5 (plus-end-directed kinesin ATPase) [K10396; EC 5.6.1.3]
- 133816923: AP-2 complex subunit alpha [K11824]
- 133777912: AP-2 complex subunit mu-1 [K11826]
- 133804389: AP-2 complex subunit sigma-1 [K11827]
- 133794153: ESCRT-I complex subunit VPS28 [K12184]
- 133831227: ESCRT-I complex subunit VPS37 [K12185]
- 133777744: ESCRT-II complex subunit VPS25 [K12189]
- 133797667: ESCRT-II complex subunit VPS36 [K12190]
- 133782132: charged multivesicular body protein 6 [K12195]
- 133797723: charged multivesicular body protein 5 [K12198]
- 133821837: programmed cell death 6-interacting protein [K12200]
- 133807424: vacuolar protein sorting-associated protein 45 [K12479]
- 133798716: probable ADP-ribosylation factor GTPase-activating protein AGD11 isoform X1 [K12486]
- 133802470: ADP-ribosylation factor GTPase-activating protein AGD12-like [K12486]
- 133824090: ADP-ribosylation factor GTPase-activating protein AGD4-like [K12489]
- 133801471: ADP-ribosylation factor GTPase-activating protein 1 [K12492]
- 133777878: ADP-ribosylation factor GTPase-activating protein 2/3 [K12493]
- 133790988: charged multivesicular body protein 7 [K15053]
- 133817034: actin-related protein 2 [K17260]
- 133834426: vacuolar protein sorting-associated protein 26A/B [K18466]
- 133830501: vacuolar protein sorting-associated protein 29 [K18467]
- 133803224: vacuolar protein sorting-associated protein 35B-like [K18468]
- 133822257: actin-related protein 3 [K18584]
- 133831043: maspardin [K19367]

Name of this pathway: Endocytosis - Humulus lupulus (common hop)
KEGG pathway hlp04144
Class: Cellular Processes > Transport and catabolism

Endocytosis is a mechanism for cells to remove ligands, nutrients, and plasma membrane (PM) proteins, and lipids from the cell surface, bringing them into the cell interior. Transmembrane proteins entering through clathrin-dependent endocytosis (CDE) have sequences in their cytoplasmic domains that bind to the APs (adaptor-related protein complexes) and enable their rapid removal from the PM. In addition to APs and clathrin, there are numerous accessory proteins including dynamin. Depending on the various proteins that enter the endosome membrane, these cargoes are sorted to distinct destinations. Some cargoes, such as nutrient receptors, are recycled back to the PM. Ubiquitylated membrane proteins, such as activated growth-factor receptors, are sorted into intraluminal vesicles and eventually end up in the lysosome lumen via multivesicular endosomes (MVEs). There are distinct mechanisms of clathrin-independent endocytosis (CIE) depending upon the cargo and the cell type.
